CDP-diacylglycerol biosynthesis in Xylaria flabelliformis

Class: Phospholipid metabolism. Proteins placed by automatic annotation (unreviewed entries).

Sub-pathway: CDP-diacylglycerol from sn-glycerol 3-phosphate
Step 3 of 3: phosphatidate cytidylyltransferase (EC 2.7.7.41). Genes: FHL15_005486 (A0A553HZY7)
  a 1,2-diacyl-sn-glycero-3-phosphate + CTP + H(+) = a CDP-1,2-diacyl-sn-glycerol + diphosphate [RHEA:16229]

Not placed at a step:
Other members. Genes: FHL15_002174 (A0A553I9K0)
